Organism: Martelella endophytica. Proteins placed by automatic annotation (unreviewed entries).

Member: L-erythrulose-1-phosphate isomerase (EC 5.3.1.33). Genes: tpiA (TM49_14180, A0A0D5LRJ5)
  L-erythrulose 1-phosphate = D-erythrulose 4-phosphate [RHEA:49588]

Pathway: erythritol degradation (carbohydrate metabolism) in Martelella endophytica.
